Glycine biosynthesis in Chimaeribacter californicus

Class: Amino-acid biosynthesis. Proteins placed by automatic annotation (unreviewed entries).

Sub-pathway: glycine from L-serine
Step 1 of 1: glycine hydroxymethyltransferase (EC 2.1.2.1). Genes: glyA (CYR55_11265, A0A2N5E628)
  (6R)-5,10-methylene-5,6,7,8-tetrahydrofolate + glycine + H2O = (6S)-5,6,7,8-tetrahydrofolate + L-serine [RHEA:15481]
